Protein biosynthesis > translation elongation > eEF5 poly-P/G elongation factor activity > regulatory eEF5 hypusination > deoxyhypusine synthase
Saccharum spontaneum, MapMan bin assignment (PLAZA 5.0)

Identifier: 17.5.3.2.1
Parent bin: Protein biosynthesis > translation elongation > eEF5 poly-P/G elongation factor activity > regulatory eEF5 hypusination

Genes assigned to this bin (8):
Sspon.01G0028040-3D, Sspon.05G0026450-2C, Sspon.06G0013720-2B, Sspon.01G0028040-1A, Sspon.06G0013710-4D, Sspon.06G0013720-1A, Sspon.05G0026450-1B, Sspon.01G0028040-2B
